Organism: Sphingomonas lenta. Proteins placed by automatic annotation (unreviewed entries).

Sub-pathway: FMN from riboflavin (ATP route)
Step 1 of 1: riboflavin kinase (EC 2.7.1.26); FAD synthase (EC 2.7.7.2). Genes: CKY28_13975 (A0A2A2SD57)
  riboflavin + ATP = FMN + ADP + H(+) [RHEA:14357]
  FMN + ATP + H(+) = FAD + diphosphate [RHEA:17237]

Pathway: FMN biosynthesis (cofactor biosynthesis) in Sphingomonas lenta.
